Organism: Micrococcus luteus NCTC 2665. Proteins placed by automatic annotation (unreviewed entries).

Other members. Genes: lspA (Mlut_13510, C5CA21)

Pathway: lipoprotein biosynthesis (signal peptide cleavage) (protein modification) in Micrococcus luteus NCTC 2665.
